GMP biosynthesis in Nocardia neocaledoniensis

Class: Purine metabolism. Proteins placed by automatic annotation (unreviewed entries).

Sub-pathway: GMP from XMP (L-Gln route)
Step 1 of 1: GMP synthase (glutamine-hydrolyzing) (EC 6.3.5.2). Genes: guaA (DFR69_103196, A0A317NRJ6)
  XMP + L-glutamine + ATP + H2O = GMP + L-glutamate + AMP + diphosphate + 2 H(+) [RHEA:11680]
